TRNA-queuosine biosynthesis in Haematospirillum jordaniae

Class: tRNA modification. Proteins placed by automatic annotation (unreviewed entries).

Member: preQ1 synthase (EC 1.7.1.13). Genes: queF (AY555_05045, A0A143DDM9)
  7-aminomethyl-7-carbaguanine + 2 NADP(+) = 7-cyano-7-carbaguanine + 2 NADPH + 3 H(+) [RHEA:13409]
Member: tRNA-guanosine(34) preQ1 transglycosylase (EC 2.4.2.29). Genes: tgt (AY555_05050, A0A143DD21)
  7-aminomethyl-7-carbaguanine + guanosine(34) in tRNA = 7-aminomethyl-7-carbaguanosine(34) in tRNA + guanine [RHEA:24104]
Member: S-adenosylmethionine:tRNA ribosyltransferase-isomerase (EC 2.4.99.17). Genes: queA (AY555_05055, A0A143DD48)
  7-aminomethyl-7-carbaguanosine(34) in tRNA + S-adenosyl-L-methionine = epoxyqueuosine(34) in tRNA + adenine + L-methionine + 2 H(+) [RHEA:32155]
Member: epoxyqueuosine reductase (EC 1.17.99.6). Genes: queG (AY555_01880, A0A143DDD1)
  epoxyqueuosine(34) in tRNA + AH2 = queuosine(34) in tRNA + A + H2O [RHEA:32159]
